LOC106336943 targets (part 2 of 2)
Brassica oleracea, PlantRegMap

Genes with the motif in their promoter, continued:
LOC106317922, LOC106317949, LOC106317950, LOC106317977, LOC106317978, LOC106317997, LOC106317999, LOC106318004, LOC106318005, LOC106318013, LOC106318016, LOC106318021, LOC106318029, LOC106318048, LOC106318049, LOC106318053, LOC106318056, LOC106318080, LOC106318085, LOC106318093, LOC106318097, LOC106318099, LOC106318149, LOC106318181, LOC106318199,
LOC106318237, LOC106318240, LOC106318266, LOC106318280, LOC106318362, LOC106318375, LOC106318383, LOC106318385, LOC106318404, LOC106318428, LOC106318471, LOC106318497, LOC106318518, LOC106318525, LOC106318526, LOC106318530, LOC106318531, LOC106318542, LOC106318567, LOC106318568, LOC106318569, LOC106318573, LOC106318580, LOC106318593, LOC106318610,
LOC106318626, LOC106318631, LOC106318643, LOC106318663, LOC106318686, LOC106318689, LOC106318697, LOC106318700, LOC106318712, LOC106318720, LOC106318731, LOC106318755, LOC106318769, LOC106318788, LOC106318799, LOC106318807, LOC106318818, LOC106318832, LOC106318868, LOC106318871, LOC106318878, LOC106318882, LOC106318895, LOC106318902, LOC106318909,
LOC106318924, LOC106318928, LOC106318942, LOC106318946, LOC106318950, LOC106318955, LOC106319003, LOC106319008, LOC106319014, LOC106319019, LOC106319024, LOC106319038, LOC106319051, LOC106319067, LOC106319071, LOC106319085, LOC106319090, LOC106319093, LOC106319098, LOC106319110, LOC106319141, LOC106319166, LOC106319174, LOC106319176, LOC106319197,
LOC106319202, LOC106319211, LOC106319244, LOC106319252, LOC106319298, LOC106319309, LOC106319321, LOC106319323, LOC106319329, LOC106319330, LOC106319332, LOC106319340, LOC106319346, LOC106319351, LOC106319366, LOC106319385, LOC106319402, LOC106319422, LOC106319434, LOC106319440, LOC106319444, LOC106319459, LOC106319462, LOC106319482, LOC106319487,
LOC106319488, LOC106319513, LOC106319515, LOC106319518, LOC106319527, LOC106319548, LOC106319605, LOC106319610, LOC106319616, LOC106319644, LOC106319650, LOC106319673, LOC106319689, LOC106319701, LOC106319706, LOC106319740, LOC106319757, LOC106319761, LOC106319762, LOC106319772, LOC106319787, LOC106319809, LOC106319818, LOC106319833, LOC106319836,
LOC106319846, LOC106319861, LOC106319873, LOC106319897, LOC106319906, LOC106319931, LOC106319934, LOC106319936, LOC106319941, LOC106319944, LOC106319949, LOC106319970, LOC106319978, LOC106319979, LOC106319991, LOC106320012, LOC106320030, LOC106320034, LOC106320037, LOC106320049, LOC106320052, LOC106320063, LOC106320068, LOC106320074, LOC106320083,
LOC106320104, LOC106320125, LOC106320137, LOC106320161, LOC106320172, LOC106320181, LOC106320340, LOC106320380, LOC106320393, LOC106320411, LOC106320416, LOC106320439, LOC106320461, LOC106320519, LOC106320521, LOC106320541, LOC106320562, LOC106320563, LOC106320585, LOC106320618, LOC106320623, LOC106320672, LOC106320707, LOC106320712, LOC106320728,
LOC106320765, LOC106320794, LOC106320871, LOC106320893, LOC106320911, LOC106320941, LOC106320952, LOC106320959, LOC106320971, LOC106320972, LOC106320976, LOC106321000, LOC106321005, LOC106321009, LOC106321035, LOC106321040, LOC106321041, LOC106321053, LOC106321085, LOC106321110, LOC106321135, LOC106321154, LOC106321161, LOC106321163, LOC106321171,
LOC106321186, LOC106321201, LOC106321235, LOC106321246, LOC106321252, LOC106321254, LOC106321312, LOC106321344, LOC106321448, LOC106321449, LOC106321459, LOC106321460, LOC106321474, LOC106321477, LOC106321512, LOC106321516, LOC106321551, LOC106321592, LOC106321609, LOC106321627, LOC106321631, LOC106321644, LOC106321672, LOC106321678, LOC106321689,
LOC106321745, LOC106321776, LOC106321836, LOC106321998, LOC106322007, LOC106322008, LOC106322045, LOC106322088, LOC106322162, LOC106322230, LOC106322434, LOC106322439, LOC106322441, LOC106322443, LOC106322451, LOC106322455, LOC106322469, LOC106322472, LOC106322493, LOC106322508, LOC106322521, LOC106322524, LOC106322551, LOC106322553, LOC106322565,
LOC106322568, LOC106322570, LOC106322603, LOC106322615, LOC106322618, LOC106322622, LOC106322648, LOC106322680, LOC106322684, LOC106322698, LOC106322709, LOC106322765, LOC106322771, LOC106322810, LOC106322832, LOC106322833, LOC106322844, LOC106322865, LOC106322871, LOC106322896, LOC106322912, LOC106322931, LOC106322938, LOC106322939, LOC106322993,
LOC106323024, LOC106323043, LOC106323052, LOC106323054, LOC106323068, LOC106323073, LOC106323075, LOC106323080, LOC106323081, LOC106323119, LOC106323145, LOC106323183, LOC106323206, LOC106323271, LOC106323290, LOC106323309, LOC106323345, LOC106323362, LOC106323403, LOC106323414, LOC106323434, LOC106323435, LOC106323484, LOC106323487, LOC106323509,
LOC106323529, LOC106323610, LOC106323628, LOC106323636, LOC106323702, LOC106323703, LOC106323743, LOC106323751, LOC106323760, LOC106323790, LOC106323807, LOC106323812, LOC106323823, LOC106323827, LOC106323833, LOC106323839, LOC106323864, LOC106323888, LOC106323891, LOC106323912, LOC106323935, LOC106323943, LOC106323951, LOC106323954, LOC106323955,
LOC106323993, LOC106324002, LOC106324010, LOC106324061, LOC106324062, LOC106324089, LOC106324160, LOC106324163, LOC106324193, LOC106324205, LOC106324216, LOC106324232, LOC106324233, LOC106324245, LOC106324251, LOC106324278, LOC106324285, LOC106324306, LOC106324348, LOC106324361, LOC106324379, LOC106324407, LOC106324415, LOC106324444, LOC106324446,
LOC106324460, LOC106324465, LOC106324492, LOC106324538, LOC106324543, LOC106324544, LOC106324552, LOC106324554, LOC106324588, LOC106324589, LOC106324598, LOC106324602, LOC106324608, LOC106324612, LOC106324614, LOC106324616, LOC106324625, LOC106324630, LOC106324633, LOC106324638, LOC106324647, LOC106324650, LOC106324681, LOC106324693, LOC106324696,
LOC106324718, LOC106324733, LOC106324756, LOC106324766, LOC106324769, LOC106324781, LOC106324785, LOC106324787, LOC106324819, LOC106324822, LOC106324831, LOC106324869, LOC106324884, LOC106324886, LOC106324906, LOC106324924, LOC106324925, LOC106324928, LOC106324942, LOC106324943, LOC106324950, LOC106324953, LOC106324963, LOC106324968, LOC106324985,
LOC106324987, LOC106325000, LOC106325006, LOC106325009, LOC106325010, LOC106325029, LOC106325038, LOC106325042, LOC106325043, LOC106325055, LOC106325056, LOC106325066, LOC106325094, LOC106325098, LOC106325107, LOC106325120, LOC106325131, LOC106325142, LOC106325154, LOC106325169, LOC106325209, LOC106325211, LOC106325213, LOC106325251, LOC106325258,
LOC106325268, LOC106325270, LOC106325275, LOC106325280, LOC106325302, LOC106325350, LOC106325378, LOC106325381, LOC106325401, LOC106325409, LOC106325414, LOC106325431, LOC106325440, LOC106325461, LOC106325483, LOC106325528, LOC106325541, LOC106325543, LOC106325560, LOC106325569, LOC106325573, LOC106325585, LOC106325603, LOC106325605, LOC106325623,
LOC106325649, LOC106325686, LOC106325708, LOC106325714, LOC106325715, LOC106325729, LOC106325735, LOC106325736, LOC106325740, LOC106325743, LOC106325764, LOC106325773, LOC106325792, LOC106325795, LOC106325814, LOC106325843, LOC106325844, LOC106325849, LOC106325858, LOC106325863, LOC106325865, LOC106325880, LOC106325925, LOC106325941, LOC106325943,
LOC106325964, LOC106325971, LOC106326008, LOC106326030, LOC106326078, LOC106326092, LOC106326101, LOC106326119, LOC106326143, LOC106326152, LOC106326170, LOC106326174, LOC106326176, LOC106326181, LOC106326183, LOC106326184, LOC106326187, LOC106326206, LOC106326223, LOC106326252, LOC106326256, LOC106326261, LOC106326269, LOC106326272, LOC106326286,
LOC106326287, LOC106326310, LOC106326313, LOC106326324, LOC106326339, LOC106326373, LOC106326374, LOC106326378, LOC106326381, LOC106326410, LOC106326436, LOC106326466, LOC106326522, LOC106326532, LOC106326556, LOC106326584, LOC106326637, LOC106326642, LOC106326650, LOC106326665, LOC106326678, LOC106326708, LOC106326744, LOC106326772, LOC106326776,
LOC106326797, LOC106326814, LOC106326816, LOC106326825, LOC106326842, LOC106326880, LOC106326882, LOC106326906, LOC106326927, LOC106326932, LOC106326940, LOC106326942, LOC106326960, LOC106326970, LOC106326978, LOC106326982, LOC106326986, LOC106326988, LOC106326990, LOC106326992, LOC106326998, LOC106327018, LOC106327041, LOC106327049, LOC106327051,
LOC106327078, LOC106327080, LOC106327081, LOC106327133, LOC106327135, LOC106327136, LOC106327139, LOC106327143, LOC106327152, LOC106327171, LOC106327188, LOC106327193, LOC106327201, LOC106327210, LOC106327235, LOC106327249, LOC106327259, LOC106327272, LOC106327296, LOC106327303, LOC106327307, LOC106327310, LOC106327317, LOC106327331, LOC106327346,
LOC106327365, LOC106327367, LOC106327415, LOC106327423, LOC106327424, LOC106327425, LOC106327426, LOC106327505, LOC106327507, LOC106327508, LOC106327532, LOC106327537, LOC106327550, LOC106327555, LOC106327561, LOC106327562, LOC106327563, LOC106327572, LOC106327580, LOC106327581, LOC106327602, LOC106327604, LOC106327629, LOC106327631, LOC106327634,
LOC106327646, LOC106327682, LOC106327692, LOC106327726, LOC106327731, LOC106327745, LOC106327749, LOC106327757, LOC106327787, LOC106327805, LOC106327806, LOC106327820, LOC106327821, LOC106327835, LOC106327844, LOC106327850, LOC106327851, LOC106327860, LOC106327876, LOC106327902, LOC106327909, LOC106327910, LOC106327927, LOC106327948, LOC106327961,
LOC106327977, LOC106327986, LOC106327988, LOC106327989, LOC106327994, LOC106327996, LOC106328001, LOC106328006, LOC106328029, LOC106328049, LOC106328061, LOC106328070, LOC106328075, LOC106328107, LOC106328113, LOC106328135, LOC106328136, LOC106328153, LOC106328176, LOC106328178, LOC106328198, LOC106328206, LOC106328232, LOC106328255, LOC106328265,
LOC106328266, LOC106328283, LOC106328290, LOC106328300, LOC106328305, LOC106328323, LOC106328376, LOC106328387, LOC106328389, LOC106328404, LOC106328418, LOC106328422, LOC106328436, LOC106328443, LOC106328448, LOC106328458, LOC106328459, LOC106328479, LOC106328486, LOC106328550, LOC106328573, LOC106328576, LOC106328580, LOC106328588, LOC106328597,
LOC106328604, LOC106328624, LOC106328654, LOC106328655, LOC106328668, LOC106328669, LOC106328682, LOC106328730, LOC106328748, LOC106328758, LOC106328759, LOC106328772, LOC106328773, LOC106328779, LOC106328784, LOC106328808, LOC106328814, LOC106328821, LOC106328825, LOC106328832, LOC106328846, LOC106328852, LOC106328895, LOC106328904, LOC106328907,
LOC106328913, LOC106328926, LOC106328936, LOC106328945, LOC106328990, LOC106328999, LOC106329049, LOC106329052, LOC106329053, LOC106329057, LOC106329070, LOC106329090, LOC106329091, LOC106329094, LOC106329102, LOC106329159, LOC106329163, LOC106329175, LOC106329233, LOC106329252, LOC106329253, LOC106329276, LOC106329288, LOC106329336, LOC106329341,
LOC106329358, LOC106329366, LOC106329374, LOC106329375, LOC106329377, LOC106329391, LOC106329394, LOC106329418, LOC106329422, LOC106329451, LOC106329523, LOC106329551, LOC106329561, LOC106329571, LOC106329574, LOC106329590, LOC106329595, LOC106329623, LOC106329658, LOC106329662, LOC106329688, LOC106329763, LOC106329787, LOC106329837, LOC106329870,
LOC106329885, LOC106329921, LOC106329977, LOC106329986, LOC106330012, LOC106330032, LOC106330047, LOC106330060, LOC106330085, LOC106330109, LOC106330115, LOC106330117, LOC106330118, LOC106330191, LOC106330192, LOC106330236, LOC106330266, LOC106330270, LOC106330274, LOC106330278, LOC106330542, LOC106330618, LOC106330631, LOC106330633, LOC106330652,
LOC106330698, LOC106330719, LOC106330758, LOC106330780, LOC106330846, LOC106330868, LOC106330885, LOC106330900, LOC106330919, LOC106330943, LOC106330972, LOC106330975, LOC106331022, LOC106331034, LOC106331065, LOC106331076, LOC106331080, LOC106331100, LOC106331174, LOC106331176, LOC106331216, LOC106331236, LOC106331279, LOC106331307, LOC106331308,
LOC106331324, LOC106331340, LOC106331341, LOC106331347, LOC106331349, LOC106331384, LOC106331385, LOC106331388, LOC106331441, LOC106331461, LOC106331466, LOC106331473, LOC106331479, LOC106331484, LOC106331487, LOC106331510, LOC106331560, LOC106331570, LOC106331578, LOC106331579, LOC106331595, LOC106331596, LOC106331614, LOC106331615, LOC106331616,
LOC106331619, LOC106331635, LOC106331697, LOC106331699, LOC106331714, LOC106331715, LOC106331723, LOC106331724, LOC106331728, LOC106331767, LOC106331813, LOC106331835, LOC106331863, LOC106331865, LOC106331905, LOC106331908, LOC106331912, LOC106331944, LOC106331959, LOC106331976, LOC106331981, LOC106332025, LOC106332044, LOC106332055, LOC106332056,
LOC106332058, LOC106332064, LOC106332074, LOC106332117, LOC106332124, LOC106332128, LOC106332144, LOC106332152, LOC106332161, LOC106332182, LOC106332192, LOC106332207, LOC106332208, LOC106332218, LOC106332247, LOC106332255, LOC106332262, LOC106332267, LOC106332276, LOC106332295, LOC106332315, LOC106332320, LOC106332331, LOC106332335, LOC106332341,
LOC106332348, LOC106332362, LOC106332397, LOC106332402, LOC106332432, LOC106332443, LOC106332447, LOC106332452, LOC106332463, LOC106332469, LOC106332477, LOC106332497, LOC106332525, LOC106332533, LOC106332534, LOC106332535, LOC106332555, LOC106332616, LOC106332618, LOC106332626, LOC106332627, LOC106332631, LOC106332634, LOC106332669, LOC106332681,
LOC106332698, LOC106332703, LOC106332742, LOC106332744, LOC106332747, LOC106332750, LOC106332758, LOC106332765, LOC106332779, LOC106332806, LOC106332819, LOC106332831, LOC106332834, LOC106332849, LOC106332860, LOC106332893, LOC106332907, LOC106332925, LOC106332936, LOC106332951, LOC106332952, LOC106332954, LOC106332955, LOC106332965, LOC106332968,
LOC106333003, LOC106333031, LOC106333065, LOC106333071, LOC106333099, LOC106333140, LOC106333141, LOC106333163, LOC106333178, LOC106333206, LOC106333214, LOC106333216, LOC106333234, LOC106333239, LOC106333247, LOC106333250, LOC106333261, LOC106333267, LOC106333272, LOC106333294, LOC106333316, LOC106333320, LOC106333353, LOC106333376, LOC106333415,
LOC106333419, LOC106333476, LOC106333493, LOC106333494, LOC106333496, LOC106333503, LOC106333542, LOC106333566, LOC106333581, LOC106333598, LOC106333607, LOC106333608, LOC106333678, LOC106333680, LOC106333700, LOC106333702, LOC106333703, LOC106333736, LOC106333769, LOC106333775, LOC106333785, LOC106333789, LOC106333795, LOC106333840, LOC106333892,
LOC106333917, LOC106333923, LOC106333967, LOC106333972, LOC106333995, LOC106334057, LOC106334064, LOC106334081, LOC106334100, LOC106334120, LOC106334134, LOC106334145, LOC106334149, LOC106334189, LOC106334195, LOC106334203, LOC106334212, LOC106334241, LOC106334279, LOC106334282, LOC106334299, LOC106334300, LOC106334321, LOC106334346, LOC106334373,
LOC106334384, LOC106334397, LOC106334408, LOC106334428, LOC106334460, LOC106334465, LOC106334474, LOC106334475, LOC106334490, LOC106334520, LOC106334528, LOC106334529, LOC106334534, LOC106334536, LOC106334549, LOC106334557, LOC106334574, LOC106334593, LOC106334602, LOC106334624, LOC106334625, LOC106334637, LOC106334639, LOC106334651, LOC106334659,
LOC106334660, LOC106334665, LOC106334674, LOC106334708, LOC106334728, LOC106334731, LOC106334749, LOC106334756, LOC106334769, LOC106334786, LOC106334804, LOC106334844, LOC106334874, LOC106334907, LOC106334910, LOC106334911, LOC106334928, LOC106334929, LOC106334931, LOC106334941, LOC106334953, LOC106334974, LOC106334985, LOC106334998, LOC106335000,
LOC106335003, LOC106335025, LOC106335042, LOC106335043, LOC106335045, LOC106335064, LOC106335069, LOC106335075, LOC106335092, LOC106335115, LOC106335117, LOC106335141, LOC106335159, LOC106335216, LOC106335251, LOC106335262, LOC106335263, LOC106335279, LOC106335301, LOC106335304, LOC106335314, LOC106335338, LOC106335382, LOC106335412, LOC106335458,
LOC106335461, LOC106335470, LOC106335474, LOC106335484, LOC106335503, LOC106335514, LOC106335521, LOC106335527, LOC106335539, LOC106335540, LOC106335544, LOC106335545, LOC106335564, LOC106335565, LOC106335567, LOC106335613, LOC106335631, LOC106335653, LOC106335662, LOC106335668, LOC106335688, LOC106335701, LOC106335704, LOC106335751, LOC106335777,
LOC106335780, LOC106335785, LOC106335788, LOC106335793, LOC106335857, LOC106335880, LOC106335886, LOC106335888, LOC106335889, LOC106335891, LOC106335903, LOC106335907, LOC106335928, LOC106335957, LOC106335976, LOC106335996, LOC106335999, LOC106336004, LOC106336017, LOC106336019, LOC106336023, LOC106336024, LOC106336028, LOC106336031, LOC106336053,
LOC106336103, LOC106336142, LOC106336151, LOC106336164, LOC106336165, LOC106336170, LOC106336196, LOC106336202, LOC106336203, LOC106336206, LOC106336218, LOC106336223, LOC106336266, LOC106336273, LOC106336275, LOC106336293, LOC106336302, LOC106336314, LOC106336329, LOC106336334, LOC106336354, LOC106336361, LOC106336391, LOC106336393, LOC106336394,
LOC106336406, LOC106336409, LOC106336422, LOC106336452, LOC106336457, LOC106336459, LOC106336507, LOC106336512, LOC106336530, LOC106336536, LOC106336551, LOC106336563, LOC106336565, LOC106336587, LOC106336593, LOC106336605, LOC106336632, LOC106336655, LOC106336656, LOC106336661, LOC106336681, LOC106336683, LOC106336698, LOC106336714, LOC106336773,
LOC106336790, LOC106336796, LOC106336810, LOC106336816, LOC106336824, LOC106336838, LOC106336849, LOC106336856, LOC106336875, LOC106336920, LOC106336981, LOC106336999, LOC106337027, LOC106337028, LOC106337040, LOC106337042, LOC106337052, LOC106337073, LOC106337083, LOC106337134, LOC106337135, LOC106337149, LOC106337167, LOC106337185, LOC106337227,
LOC106337242, LOC106337264, LOC106337286, LOC106337370, LOC106337373, LOC106337381, LOC106337390, LOC106337396, LOC106337403, LOC106337420, LOC106337422, LOC106337431, LOC106337433, LOC106337458, LOC106337467, LOC106337480, LOC106337498, LOC106337508, LOC106337527, LOC106337530, LOC106337536, LOC106337543, LOC106337565, LOC106337568, LOC106337579,
LOC106337589, LOC106337627, LOC106337645, LOC106337701, LOC106337707, LOC106337790, LOC106337799, LOC106337806, LOC106337835, LOC106337845, LOC106337846, LOC106337854, LOC106337862, LOC106337880, LOC106337920, LOC106337951, LOC106337956, LOC106337987, LOC106337988, LOC106338002, LOC106338033, LOC106338048, LOC106338089, LOC106338090, LOC106338120,
LOC106338127, LOC106338184, LOC106338271, LOC106338272, LOC106338296, LOC106338393, LOC106338421, LOC106338434, LOC106338455, LOC106338456, LOC106338457, LOC106338464, LOC106338478, LOC106338482, LOC106338515, LOC106338642, LOC106338648, LOC106338657, LOC106338682, LOC106338704, LOC106338741, LOC106338749, LOC106338779, LOC106338793, LOC106338843,
LOC106338849, LOC106338875, LOC106338880, LOC106338945, LOC106338946, LOC106338968, LOC106339023, LOC106339024, LOC106339066, LOC106339071, LOC106339127, LOC106339164, LOC106339174, LOC106339177, LOC106339186, LOC106339187, LOC106339211, LOC106339289, LOC106339298, LOC106339302, LOC106339311, LOC106339317, LOC106339336, LOC106339381, LOC106339398,
LOC106339409, LOC106339420, LOC106339429, LOC106339435, LOC106339445, LOC106339477, LOC106339479, LOC106339487, LOC106339492, LOC106339495, LOC106339498, LOC106339506, LOC106339517, LOC106339541, LOC106339554, LOC106339562, LOC106339570, LOC106339585, LOC106339595, LOC106339623, LOC106339645, LOC106339658, LOC106339677, LOC106339685, LOC106339687,
LOC106339705, LOC106339735, LOC106339736, LOC106339801, LOC106339811, LOC106339832, LOC106339834, LOC106339840, LOC106339855, LOC106339870, LOC106339884, LOC106339903, LOC106339915, LOC106339919, LOC106339923, LOC106339942, LOC106339959, LOC106339975, LOC106339976, LOC106339985, LOC106339986, LOC106339996, LOC106340024, LOC106340050, LOC106340062,
LOC106340072, LOC106340118, LOC106340189, LOC106340195, LOC106340197, LOC106340200, LOC106340211, LOC106340215, LOC106340218, LOC106340254, LOC106340271, LOC106340287, LOC106340332, LOC106340377, LOC106340385, LOC106340387, LOC106340390, LOC106340425, LOC106340429, LOC106340472, LOC106340475, LOC106340487, LOC106340491, LOC106340493, LOC106340501,
LOC106340505, LOC106340514, LOC106340518, LOC106340560, LOC106340613, LOC106340683, LOC106340709, LOC106340711, LOC106340756, LOC106340764, LOC106340778, LOC106340784, LOC106340814, LOC106340815, LOC106340824, LOC106340841, LOC106340851, LOC106340908, LOC106340910, LOC106340916, LOC106340947, LOC106340984, LOC106340985, LOC106341014, LOC106341015,
LOC106341021, LOC106341030, LOC106341039, LOC106341060, LOC106341091, LOC106341092, LOC106341098, LOC106341099, LOC106341112, LOC106341126, LOC106341137, LOC106341157, LOC106341175, LOC106341177, LOC106341210, LOC106341212, LOC106341226, LOC106341285, LOC106341287, LOC106341310, LOC106341323, LOC106341328, LOC106341348, LOC106341349, LOC106341351,
LOC106341353, LOC106341354, LOC106341365, LOC106341369, LOC106341377, LOC106341380, LOC106341384, LOC106341431, LOC106341432, LOC106341447, LOC106341462, LOC106341469, LOC106341492, LOC106341517, LOC106341518, LOC106341540, LOC106341547, LOC106341557, LOC106341636, LOC106341667, LOC106341686, LOC106341687, LOC106341713, LOC106341721, LOC106341726,
LOC106341736, LOC106341760, LOC106341765, LOC106341769, LOC106341770, LOC106341805, LOC106341813, LOC106341823, LOC106341844, LOC106341876, LOC106341879, LOC106341925, LOC106341926, LOC106341928, LOC106341929, LOC106341933, LOC106341941, LOC106341944, LOC106341947, LOC106341950, LOC106341953, LOC106341958, LOC106341966, LOC106341982, LOC106341986,
LOC106341988, LOC106342005, LOC106342011, LOC106342017, LOC106342024, LOC106342025, LOC106342030, LOC106342032, LOC106342079, LOC106342113, LOC106342125, LOC106342152, LOC106342180, LOC106342192, LOC106342199, LOC106342202, LOC106342208, LOC106342232, LOC106342263, LOC106342281, LOC106342285, LOC106342288, LOC106342297, LOC106342304, LOC106342309,
LOC106342314, LOC106342322, LOC106342325, LOC106342352, LOC106342358, LOC106342383, LOC106342426, LOC106342477, LOC106342488, LOC106342500, LOC106342520, LOC106342542, LOC106342559, LOC106342560, LOC106342594, LOC106342595, LOC106342605, LOC106342614, LOC106342642, LOC106342652, LOC106342655, LOC106342672, LOC106342680, LOC106342692, LOC106342715,
LOC106342732, LOC106342740, LOC106342749, LOC106342756, LOC106342758, LOC106342772, LOC106342780, LOC106342794, LOC106342814, LOC106342815, LOC106342826, LOC106342829, LOC106342830, LOC106342831, LOC106342846, LOC106342871, LOC106342885, LOC106342891, LOC106342901, LOC106342912, LOC106342952, LOC106342958, LOC106342959, LOC106342976, LOC106342980,
LOC106342988, LOC106343025, LOC106343046, LOC106343055, LOC106343058, LOC106343063, LOC106343064, LOC106343096, LOC106343113, LOC106343115, LOC106343120, LOC106343121, LOC106343137, LOC106343144, LOC106343173, LOC106343179, LOC106343199, LOC106343203, LOC106343235, LOC106343256, LOC106343268, LOC106343282, LOC106343298, LOC106343316, LOC106343323,
LOC106343328, LOC106343343, LOC106343360, LOC106343391, LOC106343396, LOC106343400, LOC106343401, LOC106343429, LOC106343430, LOC106343431, LOC106343488, LOC106343496, LOC106343504, LOC106343506, LOC106343526, LOC106343544, LOC106343560, LOC106343570, LOC106343574, LOC106343589, LOC106343597, LOC106343619, LOC106343662, LOC106343675, LOC106343698,
LOC106343719, LOC106343737, LOC106343738, LOC106343741, LOC106343751, LOC106343760, LOC106343777, LOC106343781, LOC106343804, LOC106343809, LOC106343813, LOC106343828, LOC106343830, LOC106343838, LOC106343843, LOC106343857, LOC106343862, LOC106343864, LOC106343865, LOC106343867, LOC106343878, LOC106343887, LOC106343903, LOC106343918, LOC106343920,
LOC106343923, LOC106343935, LOC106343938, LOC106343954, LOC106343959, LOC106343961, LOC106343964, LOC106343965, LOC106343977, LOC106343996, LOC106344009, LOC106344031, LOC106344040, LOC106344070, LOC106344073, LOC106344093, LOC106344095, LOC106344099, LOC106344133, LOC106344160, LOC106344175, LOC106344211, LOC106344229, LOC106344238, LOC106344282,
LOC106344328, LOC106344345, LOC106344390, LOC106344430, LOC106344435, LOC106344503, LOC106344523, LOC106344524, LOC106344537, LOC106344554, LOC106344566, LOC106344570, LOC106344584, LOC106344619, LOC106344633, LOC106344637, LOC106344644, LOC106344651, LOC106344715, LOC106344810, LOC106344824, LOC106344867, LOC106344875, LOC106344904, LOC106344932,
LOC106344942, LOC106344958, LOC106344966, LOC106344982, LOC106345008, LOC106345010, LOC106345052, LOC106345059, LOC106345102, LOC106345104, LOC106345115, orf266, TRNAA-AGC, TRNAA-CGC, TRNAD-GUC, TRNAE-CUC, TRNAF-GAA, TRNAI-AAU, TRNAK-CUU, TRNAK-UUU, TRNAL-CAG, TRNAN-GUU, TRNAP-AGG, TRNAQ-CUG, TRNAT-AGU,
TRNAY-GUA
